23S rRNA modification in Caldimicrobium thiodismutans TF1

Genome GCF_001548275.1 (Thermodesulfobacteriota); 5 of 12 orthologous groups present.

- RlmE, 23S rRNA U2552 (ribose-2'-O)-methylase RlmE/FtsJ (COG0293; EC 2.1.1.166): THC_RS06995 (WP_068516725.1, 198 aa)
  uridine(2552) in 23S rRNA + S-adenosyl-L-methionine = 2'-O-methyluridine(2552) in 23S rRNA + S-adenosyl-L-homocysteine + H(+)
- RlmH, 23S rRNA pseudoU1915 N3-methylase RlmH (COG1576; EC 2.1.1.177): THC_RS06315 (WP_068514939.1, 153 aa)
  pseudouridine(1915) in 23S rRNA + S-adenosyl-L-methionine = N(3)-methylpseudouridine(1915) in 23S rRNA + S-adenosyl-L-homocysteine + H(+)
- RlmK, 23S rRNA G2069 N7-methylase RlmK or C1962 C5-methylase RlmI (COG1092; EC 2.1.1.264): THC_RS03665 (WP_068513507.1, 399 aa)
  guanosine(2069) in 23S rRNA + S-adenosyl-L-methionine = N(2)-methylguanosine(2069) in 23S rRNA + S-adenosyl-L-homocysteine + H(+)
- RlmN, 23S rRNA A2503 and tRNA A37 adenine C2-methylase RlmN (COG0820; EC 2.1.1.192): THC_RS03965 (WP_082706274.1, 367 aa)
  (1) adenosine(2503) in 23S rRNA + 2 reduced [2Fe-2S]-[ferredoxin] + 2 S-adenosyl-L-methionine = 2-methyladenosine(2503) in 23S rRNA + 5'-deoxyadenosine + L-methionine + 2 oxidized [2Fe-2S]-[ferredoxin] + S-adenosyl-L-homocysteine. (2) adenosine(37) in tRNA + 2 reduced [2Fe-2S]-[ferredoxin] + 2 S-adenosyl-L-methionine = 2-methyladenosine(37) in tRNA + 5'-deoxyadenosine + L-methionine + 2 oxidized [2Fe-2S]-[ferredoxin] + S-adenosyl-L-homocysteine
- RluA, 23S rRNA- or tRNA-specific pseudouridine synthase RluA (COG0564; EC 5.4.99.28;EC 5.4.99.29): THC_RS01550 (WP_068512359.1, 244 aa), THC_RS05645 (WP_148638827.1, 310 aa)
  uridine(32) in tRNA = pseudouridine(32) in tRNA; uridine(746) in 23S rRNA = pseudouridine(746) in 23S rRNA
Not found in this genome: RlmF (COG3129), RlmJ (COG2961), RlmL (COG0116), RlmM (COG2933), RlhA (COG0826), MrnC (COG1939), YhaM (COG3481)
